Organism: Buchnera aphidicola (Stegophylla sp.). Proteins placed by automatic annotation (unreviewed entries).

Sub-pathway: chorismate from D-erythrose 4-phosphate and phosphoenolpyruvate
Step 1 of 7: 3-deoxy-7-phosphoheptulonate synthase (EC 2.5.1.54). Genes: D9V79_00400 (A0A4D6YB02)
  D-erythrose 4-phosphate + phosphoenolpyruvate + H2O = 7-phospho-2-dehydro-3-deoxy-D-arabino-heptonate + phosphate [RHEA:14717]
Step 2 of 7: 3-dehydroquinate synthase (EC 4.2.3.4). Genes: aroB (D9V79_01720, A0A4D6Y938)
  7-phospho-2-dehydro-3-deoxy-D-arabino-heptonate = 3-dehydroquinate + phosphate [RHEA:21968]
Step 3 of 7: 3-dehydroquinate dehydratase (EC 4.2.1.10). Genes: aroQ (D9V79_01240, A0A4D6Y9M3)
  3-dehydroquinate = 3-dehydroshikimate + H2O [RHEA:21096]
Step 4 of 7: shikimate dehydrogenase (NADP(+)) (EC 1.1.1.25). Genes: D9V79_01515 (A0A4D6YAW3)
  shikimate + NADP(+) = 3-dehydroshikimate + NADPH + H(+) [RHEA:17737]
Step 5 of 7: shikimate kinase (EC 2.7.1.71). Genes: aroK (D9V79_01725, A0A4D6Y9S9)
  shikimate + ATP = 3-phosphoshikimate + ADP + H(+) [RHEA:13121]
Step 6 of 7: 3-phosphoshikimate 1-carboxyvinyltransferase (EC 2.5.1.19). Genes: aroA (D9V79_00980, A0A4D6YB95)
  3-phosphoshikimate + phosphoenolpyruvate = 5-O-(1-carboxyvinyl)-3-phosphoshikimate + phosphate [RHEA:21256]
Step 7 of 7: chorismate synthase (EC 4.2.3.5). Genes: aroC (D9V79_00310, A0A4D6Y8J3)
  5-O-(1-carboxyvinyl)-3-phosphoshikimate = chorismate + phosphate [RHEA:21020]

Pathway: chorismate biosynthesis (metabolic intermediate biosynthesis) in Buchnera aphidicola (Stegophylla sp.).
